MapMan bin: Protein biosynthesis > ribosome biogenesis > small ribosomal subunit (SSU) > SSU processome > pre-40S ribosomal subunit nuclear assembly > assembly factor (FAP7/AAK6)
Species: Oryza sativa Japonica Group
Database: MapMan bin assignment (MapMan store resource 541)
Identifier: 17.1.3.2.1.15
Parent bin: Protein biosynthesis > ribosome biogenesis > small ribosomal subunit (SSU) > SSU processome > pre-40S ribosomal subunit nuclear assembly

Genes assigned to this bin (1):
- LOC4343011 (adenylate kinase isoenzyme 6 homolog)
